Pathway: Nucleotide excision repair - Sulfuritalea hydrogenivorans
KEGG pathway shd03420
Organism: Sulfuritalea hydrogenivorans (Prokaryotes > Bacteria > Betaproteobacteria > Sulfuritalea)
The steps and any description are KEGG's general ones. This genome's genes are matched to them by orthology.
Class: Genetic Information Processing > Replication and repair

Genes
  mfd (SUTH_01750): transcription-repair coupling factor [K03723; EC 5.6.2.4]
  SUTH_02922: excinuclease ABC subunit A [K03701]
  SUTH_01707: excinuclease ABC subunit B [K03702]
  SUTH_01569: excinuclease ABC subunit C [K03703]
  uvrD (SUTH_03227): UvrD/REP helicase [K03657; EC 5.6.2.4]
  SUTH_01912: UvrD/REP helicase [K03657; EC 5.6.2.4]
  SUTH_03525: DNA polymerase A [K02335; EC 2.7.7.7]
  SUTH_01741: DNA ligase, NAD-dependent [K01972; EC 6.5.1.2]
